Sobic.003G026300 targets
Sorghum bicolor, PlantRegMap

Method: promoter scan with the factor's binding motif, no further support

Genes with the motif in their promoter (282):
Sobic.001G002300, Sobic.001G024700, Sobic.001G033200, Sobic.001G037550, Sobic.001G050700, Sobic.001G059700, Sobic.001G067000, Sobic.001G067850, Sobic.001G082400, Sobic.001G122900, Sobic.001G152000, Sobic.001G199632, Sobic.001G240600, Sobic.001G261537, Sobic.001G264700, Sobic.001G269800, Sobic.001G275600, Sobic.001G275800, Sobic.001G289700, Sobic.001G296500, Sobic.001G333700, Sobic.001G339801, Sobic.001G351100, Sobic.001G367000, Sobic.001G387000,
Sobic.001G392700, Sobic.001G393300, Sobic.001G403350, Sobic.001G403600, Sobic.001G509300, Sobic.001G515000, Sobic.001G527300, Sobic.001G538800, Sobic.002G001600, Sobic.002G002900, Sobic.002G004800, Sobic.002G014900, Sobic.002G022900, Sobic.002G030900, Sobic.002G049400, Sobic.002G051600, Sobic.002G051900, Sobic.002G153100, Sobic.002G156100, Sobic.002G158800, Sobic.002G179500, Sobic.002G203100, Sobic.002G211900, Sobic.002G219400, Sobic.002G226800,
Sobic.002G239300, Sobic.002G264900, Sobic.002G283000, Sobic.002G285375, Sobic.002G293200, Sobic.002G293300, Sobic.002G295200, Sobic.002G311300, Sobic.002G311350, Sobic.002G328100, Sobic.002G329800, Sobic.002G330500, Sobic.002G333200, Sobic.002G342400, Sobic.002G348900, Sobic.002G358400, Sobic.002G358500, Sobic.002G362600, Sobic.002G379600, Sobic.002G391800, Sobic.002G411500, Sobic.002G416250, Sobic.002G425600, Sobic.002G430601, Sobic.003G001701,
Sobic.003G010800, Sobic.003G019800, Sobic.003G042800, Sobic.003G051000, Sobic.003G066250, Sobic.003G073300, Sobic.003G078700, Sobic.003G088300, Sobic.003G099800, Sobic.003G102600, Sobic.003G105800, Sobic.003G110600, Sobic.003G122300, Sobic.003G127300, Sobic.003G128100, Sobic.003G147800, Sobic.003G155900, Sobic.003G158000, Sobic.003G164600, Sobic.003G190200, Sobic.003G190300, Sobic.003G201500, Sobic.003G219300, Sobic.003G255500, Sobic.003G265800,
Sobic.003G286800, Sobic.003G297900, Sobic.003G321700, Sobic.003G350600, Sobic.003G363300, Sobic.003G375200, Sobic.003G401200, Sobic.003G414800, Sobic.003G430700, Sobic.003G442100, Sobic.004G005700, Sobic.004G007200, Sobic.004G022000, Sobic.004G022200, Sobic.004G060700, Sobic.004G067600, Sobic.004G078600, Sobic.004G080500, Sobic.004G093700, Sobic.004G105901, Sobic.004G106000, Sobic.004G111650, Sobic.004G111900, Sobic.004G118400, Sobic.004G145801,
Sobic.004G154200, Sobic.004G162300, Sobic.004G180301, Sobic.004G191800, Sobic.004G221800, Sobic.004G224300, Sobic.004G233100, Sobic.004G285200, Sobic.004G298500, Sobic.004G306200, Sobic.004G316900, Sobic.004G329600, Sobic.004G330200, Sobic.004G335100, Sobic.004G342100, Sobic.004G352200, Sobic.004G352301, Sobic.004G359300, Sobic.005G002000, Sobic.005G013901, Sobic.005G019000, Sobic.005G045750, Sobic.005G052300, Sobic.005G064000, Sobic.005G074300,
Sobic.005G089800, Sobic.005G093101, Sobic.005G096700, Sobic.005G099700, Sobic.005G105500, Sobic.005G108900, Sobic.005G116200, Sobic.005G117500, Sobic.005G146300, Sobic.005G162900, Sobic.005G168800, Sobic.005G170600, Sobic.005G187400, Sobic.005G191000, Sobic.005G203600, Sobic.005G208100, Sobic.005G214600, Sobic.005G222650, Sobic.006G046400, Sobic.006G077400, Sobic.006G085500, Sobic.006G101100, Sobic.006G110200, Sobic.006G119100, Sobic.006G174000,
Sobic.006G180100, Sobic.006G180600, Sobic.006G180900, Sobic.006G215900, Sobic.006G236800, Sobic.006G261600, Sobic.007G003500, Sobic.007G013800, Sobic.007G026500, Sobic.007G026600, Sobic.007G036800, Sobic.007G057500, Sobic.007G066816, Sobic.007G077001, Sobic.007G081100, Sobic.007G081200, Sobic.007G084700, Sobic.007G176800, Sobic.007G187800, Sobic.007G202800, Sobic.007G203500, Sobic.007G210100, Sobic.007G220150, Sobic.007G224600, Sobic.008G022000,
Sobic.008G035633, Sobic.008G047900, Sobic.008G050400, Sobic.008G056350, Sobic.008G061100, Sobic.008G061201, Sobic.008G064800, Sobic.008G068400, Sobic.008G072700, Sobic.008G075300, Sobic.008G085200, Sobic.008G085350, Sobic.008G088600, Sobic.008G116200, Sobic.008G121600, Sobic.008G131651, Sobic.008G133400, Sobic.008G133500, Sobic.008G142700, Sobic.008G159000, Sobic.008G165900, Sobic.008G190800, Sobic.008G191400, Sobic.009G011400, Sobic.009G012100,
Sobic.009G023300, Sobic.009G024166, Sobic.009G032500, Sobic.009G033700, Sobic.009G037200, Sobic.009G038000, Sobic.009G040500, Sobic.009G069400, Sobic.009G072600, Sobic.009G080266, Sobic.009G087900, Sobic.009G099150, Sobic.009G111800, Sobic.009G145200, Sobic.009G166400, Sobic.009G174500, Sobic.009G176500, Sobic.009G188750, Sobic.009G191801, Sobic.009G200500, Sobic.009G201500, Sobic.009G201600, Sobic.009G203733, Sobic.009G203800, Sobic.009G212700,
Sobic.009G232900, Sobic.009G248000, Sobic.009G252300, Sobic.010G000300, Sobic.010G030300, Sobic.010G032200, Sobic.010G039401, Sobic.010G040400, Sobic.010G048000, Sobic.010G048200, Sobic.010G048300, Sobic.010G049100, Sobic.010G055700, Sobic.010G055800, Sobic.010G056600, Sobic.010G056800, Sobic.010G056900, Sobic.010G062300, Sobic.010G078300, Sobic.010G131101, Sobic.010G144500, Sobic.010G146800, Sobic.010G160500, Sobic.010G163000, Sobic.010G172300,
Sobic.010G201200, Sobic.010G201266, Sobic.010G202200, Sobic.010G206600, Sobic.010G229500, Sobic.010G259300, Sobic.K030200
